Gut microbiome atlas model msp_0561: Exchange and demand reactions
Organism: unclassified Lachnospiraceae (metagenomic species pangenome msp_0561)
138 reactions.

Boundary reactions, boundary, both ways: Cl-; Cu2+; Mg; Ca2+; H2O; H2; Fe2+; fe3; L-Alanine; L-Arginine; L-Asparagine; L-Aspartate; L-Cysteine; L-Glutamate; L-Glutamine; L-Histidine; L-Isoleucine; L-Leucine; L-Lysine; L-Methionine; L-Phenylalanine; L-Threonine; L-Tryptophan; L-Tyrosine; L-Valine; Glycine; L-Proline; Mn2+; Co2+; Folate; H+; Zn2+; L-Serine.
Boundary reactions, boundary, enters the system: Sulfate; Phosphate; D-Glucose; Adenosine; AMP; Deoxyadenosine; Deoxycytidine; D-Ribose; Heme; HYXN; Inosine; LACT; L-Arabinose; Maltose; Niacin; Pyridoxal; Riboflavin; Sucrose; Thymidine; Thyminose; Uracil; Uridine; D-Arabinose; PAN; D-Fructose; D-Mannose; beta D-Galactose; Starch; Melibiose.
Boundary reactions, boundary, closed by default: NH3; Nitrite; O2; Amylotriose; BIOT; Cytidine; Cytosine; D-Alanine; Deoxyguanosine; Deoxyinosine; Deoxyuridine; D-Serine; Glycerol; GSH; Guanine; Homocysteine; L-Inositol; Ornithine; PPi; XAN; 5'-Deoxyadenosine; Calomide; Cbl; Citrate; Cys-Gly; Dulcose; Glycolaldehyde; Maltohexaose; Methanol; N-Acetyl-D-glucosamine; PM; Putrescine; Sorbitol; Spermidine; Taurine; Thiamin; Adenine; Nicotinamide; 4-Hydroxybenzoate; D-Glutamate; N-Acetyl-D-mannosamine; Siroheme; Selenate; Menaquinone 7; 2-Demethylmenaquinone 8; Menaquinone 8; Ubiquinone-8; Neu5Ac; Nicotinamide ribonucleotide; 1,2-Diacyl-sn-glycerol dioctadecanoyl; Cholesterol; L-Fucose; Arabinan; Amylose; Melitose; H2O2; NO; Sulfite.
Boundary reactions, boundary, leaves the system: Biomass; Butyrate; D-Lactate; Ethanol; Formate; L-Lactate; Propionate; CO2; Acetate; Succinate; H2S; Acetaldehyde; Choline; Acetoacetate; Formaldehyde; Fumarate; indol; Isovaleric acid.